Organism: Kosakonia oryzendophytica. Proteins placed by automatic annotation (unreviewed entries).

Sub-pathway: IMP from 5-formamido-1-(5-phospho-D-ribosyl)imidazole-4-carboxamide
Step 1 of 1: IMP cyclohydrolase (EC 3.5.4.10); phosphoribosylaminoimidazolecarboxamide formyltransferase (EC 2.1.2.3). Genes: purH (GA0061071_12132, A0A1C4EB97)
  IMP + H2O = 5-formamido-1-(5-phospho-D-ribosyl)imidazole-4-carboxamide [RHEA:18445]
  (6R)-10-formyltetrahydrofolate + 5-amino-1-(5-phospho-beta-D-ribosyl)imidazole-4-carboxamide = 5-formamido-1-(5-phospho-D-ribosyl)imidazole-4-carboxamide + (6S)-5,6,7,8-tetrahydrofolate [RHEA:22192]

Sub-pathway: N(1)-(5-phospho-D-ribosyl)glycinamide from 5-phospho-alpha-D-ribose 1-diphosphate
Step 1 of 2: amidophosphoribosyltransferase (EC 2.4.2.14). Genes: purF (GA0061071_101396, A0A1C3Z6H5)
  5-phospho-beta-D-ribosylamine + L-glutamate + diphosphate = 5-phospho-alpha-D-ribose 1-diphosphate + L-glutamine + H2O [RHEA:14905]
Step 2 of 2: phosphoribosylamine--glycine ligase (EC 6.3.4.13). Genes: purD (GA0061071_12131, A0A1C4EBF4)
  5-phospho-beta-D-ribosylamine + glycine + ATP = N(1)-(5-phospho-beta-D-ribosyl)glycinamide + ADP + phosphate + H(+) [RHEA:17453]

Sub-pathway: N(2)-formyl-N(1)-(5-phospho-D-ribosyl)glycinamide from N(1)-(5-phospho-D-ribosyl)glycinamide (10-formyl THF route)
Step 1 of 1: phosphoribosylglycinamide formyltransferase 1 (EC 2.1.2.2). Genes: purN (GA0061071_101562, A0A1C3ZED7)
  N(1)-(5-phospho-beta-D-ribosyl)glycinamide + (6R)-10-formyltetrahydrofolate = N(2)-formyl-N(1)-(5-phospho-beta-D-ribosyl)glycinamide + (6S)-5,6,7,8-tetrahydrofolate + H(+) [RHEA:15053]

Sub-pathway: N(2)-formyl-N(1)-(5-phospho-D-ribosyl)glycinamide from N(1)-(5-phospho-D-ribosyl)glycinamide (formate route)
Step 1 of 1: phosphoribosylglycinamide formyltransferase 2 (EC 6.3.1.21). Genes: purT (GA0061071_10787, A0A1C4CBL7)
  N(1)-(5-phospho-beta-D-ribosyl)glycinamide + formate + ATP = N(2)-formyl-N(1)-(5-phospho-beta-D-ribosyl)glycinamide + ADP + phosphate + H(+) [RHEA:24829]

Sub-pathway: 5-amino-1-(5-phospho-D-ribosyl)imidazole from N(2)-formyl-N(1)-(5-phospho-D-ribosyl)glycinamide
Step 1 of 2: phosphoribosylformylglycinamidine synthase (EC 6.3.5.3). Genes: purL (GA0061071_101624, A0A1C3ZGU6)
  N(2)-formyl-N(1)-(5-phospho-beta-D-ribosyl)glycinamide + L-glutamine + ATP + H2O = 2-formamido-N(1)-(5-O-phospho-beta-D-ribosyl)acetamidine + L-glutamate + ADP + phosphate + H(+) [RHEA:17129]
Step 2 of 2: phosphoribosylformylglycinamidine cyclo-ligase (EC 6.3.3.1). Genes: purM (GA0061071_101561, A0A1C3ZDY3)
  2-formamido-N(1)-(5-O-phospho-beta-D-ribosyl)acetamidine + ATP = 5-amino-1-(5-phospho-beta-D-ribosyl)imidazole + ADP + phosphate + H(+) [RHEA:23032]

Sub-pathway: 5-amino-1-(5-phospho-D-ribosyl)imidazole-4-carboxylate from 5-amino-1-(5-phospho-D-ribosyl)imidazole (N5-CAIR route)
Step 1 of 2: 5-(carboxyamino)imidazole ribonucleotide synthase (EC 6.3.4.18). Genes: purK (GA0061071_103117, A0A1C4AK17)
  5-amino-1-(5-phospho-beta-D-ribosyl)imidazole + hydrogencarbonate + ATP = 5-carboxyamino-1-(5-phospho-D-ribosyl)imidazole + ADP + phosphate + 2 H(+) [RHEA:19317]
Step 2 of 2: 5-(carboxyamino)imidazole ribonucleotide mutase (EC 5.4.99.18). Genes: purE (GA0061071_103116, A0A1C4AK04)
  5-carboxyamino-1-(5-phospho-D-ribosyl)imidazole + H(+) = 5-amino-1-(5-phospho-D-ribosyl)imidazole-4-carboxylate [RHEA:13193]

Sub-pathway: 5-amino-1-(5-phospho-D-ribosyl)imidazole-4-carboxamide from 5-amino-1-(5-phospho-D-ribosyl)imidazole-4-carboxylate
Step 1 of 2: phosphoribosylaminoimidazolesuccinocarboxamide synthase (EC 6.3.2.6). Genes: purC (GA0061071_101538, A0A1C3ZD77)
  5-amino-1-(5-phospho-D-ribosyl)imidazole-4-carboxylate + L-aspartate + ATP = (2S)-2-[5-amino-1-(5-phospho-beta-D-ribosyl)imidazole-4-carboxamido]succinate + ADP + phosphate + 2 H(+) [RHEA:22628]
Step 2 of 2: adenylosuccinate lyase (EC 4.3.2.2). Genes: GA0061071_12214 (A0A1C4EC55)
  (2S)-2-[5-amino-1-(5-phospho-beta-D-ribosyl)imidazole-4-carboxamido]succinate = 5-amino-1-(5-phospho-beta-D-ribosyl)imidazole-4-carboxamide + fumarate [RHEA:23920]
  N(6)-(1,2-dicarboxyethyl)-AMP = fumarate + AMP [RHEA:16853]

Sub-pathway: formate from 10-formyl-5,6,7,8-tetrahydrofolate
Step 1 of 1: formyltetrahydrofolate deformylase (EC 3.5.1.10). Genes: purU (GA0061071_10541, A0A1C4BHB8)
  (6R)-10-formyltetrahydrofolate + H2O = (6S)-5,6,7,8-tetrahydrofolate + formate + H(+) [RHEA:19833]

Not placed at a step:
Other members. Genes: GA0061071_106190 (A0A1C4C220)

Pathway: IMP biosynthesis via de novo pathway (purine metabolism) in Kosakonia oryzendophytica.
